Tryptophan metabolism - Lysobacter sp. TY2-98
KEGG pathway lyt00380
Organism: Lysobacter sp. TY2-98 (Prokaryotes > Bacteria > other Gammaproteobacteria > Lysobacter)
Projected from a reference pathway through KEGG orthologs, so not all of it need apply to this organism.
Class: Metabolism > Amino acid metabolism

[Tryptophan metabolism, tryptophan => kynurenine => 2-aminomuconate (module M00038, partly present)]
(1) L-Tryptophan => L-Formylkynurenine. L-Tryptophan + Oxygen <=> L-Formylkynurenine (R00678, EC 1.13.11.11). Catalysed by tryptophan 2,3-dioxygenase: DWG18_00115.
(2) L-Formylkynurenine => L-Kynurenine. Reaction R01959. No gene is listed for this step.
(3) L-Kynurenine => 3-Hydroxy-L-kynurenine. L-Kynurenine + Oxygen + NADPH + H+ <=> 3-Hydroxy-L-kynurenine + NADP+ + H2O (R01960, EC 1.14.13.9). Catalysed by kynurenine 3-monooxygenase: DWG18_05845.
(4) 3-Hydroxy-L-kynurenine => 3-Hydroxyanthranilate. 3-Hydroxy-L-kynurenine + H2O <=> 3-Hydroxyanthranilate + L-Alanine (R02668, EC 3.7.1.3). Catalysed by kynureninase: kynU (DWG18_05840).
(5) 3-Hydroxyanthranilate => 2-Amino-3-carboxymuconate semialdehyde. 3-Hydroxyanthranilate + Oxygen <=> 2-Amino-3-carboxymuconate semialdehyde (R02665, EC 1.13.11.6). Catalysed by 3-hydroxyanthranilate 3,4-dioxygenase: DWG18_05830.
(6) 2-Amino-3-carboxymuconate semialdehyde => 2-Aminomuconate semialdehyde. 2-Amino-3-carboxymuconate semialdehyde <=> 2-Aminomuconate semialdehyde + CO2 (R04323, EC 4.1.1.45). Catalysed by aminocarboxymuconate-semialdehyde decarboxylase: DWG18_05835.
(7) 2-Aminomuconate semialdehyde => 2-Aminomuconate. 2-Aminomuconate semialdehyde + NAD+ + H2O <=> 2-Aminomuconate + H+ + NADH (R03889, EC 1.2.1.32). Catalysed by aminomuconate-semialdehyde/2-hydroxymuconate-6-semialdehyde dehydrogenase: DWG18_05815.

[Further reactions]
  3-Hydroxyanthranilate => Cinnavalininate. 2 3-Hydroxyanthranilate + 4 Oxygen <=> Cinnavalininate + 2 Superoxide + 2 Hydrogen peroxide + 2 H+ (R02670, EC 1.11.1.21, 1.11.1.6). Catalysed by catalase: DWG18_10655; catalase-peroxidase: katG (DWG18_14820).
  (Indol-3-yl)acetamide => Indole-3-acetate. (Indol-3-yl)acetamide + H2O <=> Indole-3-acetate + Ammonia (R03096, EC 3.5.1.4). Catalysed by amidase: DWG18_09690.
  L-Formylkynurenine => Formylanthranilate. L-Formylkynurenine + H2O <=> Formylanthranilate + L-Alanine (R03936, EC 3.7.1.3). Catalysed by kynureninase: kynU.
  L-Kynurenine => Anthranilate. L-Kynurenine + H2O <=> Anthranilate + L-Alanine (R00987, EC 3.7.1.3). Catalysed by kynureninase: kynU.
  2-Oxoadipate => Glutaryl-CoA. 2-Oxoadipate + CoA + NAD+ <=> Glutaryl-CoA + CO2 + NADH + H+ (R01933, EC 1.2.1.-). Catalysed by dihydrolipoyl dehydrogenase: lpdA (DWG18_05990), lpdA (DWG18_10950); 2-oxoglutarate dehydrogenase E2 component (dihydrolipoamide succinyltransferase): sucB (DWG18_05985).
  Glutaryl-CoA => Crotonoyl-CoA. Glutaryl-CoA + Electron-transferring flavoprotein <=> Crotonoyl-CoA + Reduced electron-transferring flavoprotein + CO2 (R02488, EC 1.3.8.6). Catalysed by glutaryl-CoA dehydrogenase: DWG18_04485.
  Crotonoyl-CoA => (S)-3-Hydroxybutanoyl-CoA. (S)-3-Hydroxybutanoyl-CoA <=> Crotonoyl-CoA + H2O (R03026, EC 4.2.1.17). Catalysed by 3-hydroxyacyl-CoA dehydrogenase / enoyl-CoA hydratase / 3-hydroxybutyryl-CoA epimerase: DWG18_08445.
  (S)-3-Hydroxybutanoyl-CoA => Acetoacetyl-CoA. (S)-3-Hydroxybutanoyl-CoA + NAD+ <=> Acetoacetyl-CoA + NADH + H+ (R01975, EC 1.1.1.35). Catalysed by 3-hydroxyacyl-CoA dehydrogenase / enoyl-CoA hydratase / 3-hydroxybutyryl-CoA epimerase: DWG18_08445.
  Acetoacetyl-CoA => Acetyl-CoA. 2 Acetyl-CoA <=> CoA + Acetoacetyl-CoA (R00238, EC 2.3.1.9). Catalysed by acetyl-CoA C-acetyltransferase: DWG18_14270, DWG18_07870.
  2-Aminomuconate => gamma-Oxalocrotonate. 2-Aminomuconate + H2O <=> gamma-Oxalocrotonate + Ammonia (R03887, EC 3.5.99.5). Catalysed by 2-aminomuconate deaminase: DWG18_05825.

[Compounds on the reference map, across all species]
Acetyl-CoA; L-Tryptophan; Anthranilate; 2-Oxoadipate; L-Kynurenine; Indolepyruvate; Acetoacetyl-CoA; Tryptamine; Indole; Glutaryl-CoA; 3-Hydroxyanthranilate; Indole-3-acetaldehyde; 5-Hydroxy-L-tryptophan; Serotonin; Crotonoyl-CoA; Indole-3-acetate; Indole-3-ethanol; N-Acetylserotonin; 7,8-Dihydroxykynurenate; (S)-3-Hydroxybutanoyl-CoA; 7,8-Dihydro-7,8-dihydroxykynurenate; 4-(2-Aminophenyl)-2,4-dioxobutanoate; Melatonin; 4-Hydroxy-2-quinolinecarboxylic acid; 2-Aminophenol; 2-Aminophenoxazin-3-one; N-Acetylisatin; 2-Aminomuconate; N-Acetylindoxyl; Xanthurenic acid; (Indol-3-yl)acetamide; L-Formylkynurenine; 2,3-Dihydroxyindole; Indole-3-acetaldehyde oxime; 3-Indoleacetonitrile; 3-Hydroxy-L-kynurenine; (Indol-3-yl)glycolaldehyde; gamma-Oxalocrotonate; 2-Formylaminobenzaldehyde; Quinolinate; 2-Aminomuconate semialdehyde; 2-Amino-3-carboxymuconate semialdehyde; 5-Hydroxyindoleacetaldehyde; 5-Hydroxyindoleacetate; 3-Hydroxykynurenamine; 4,8-Dihydroxyquinoline; 5-Hydroxykynurenamine; 4,6-Dihydroxyquinoline; Cinnavalininate; 5-(3'-Carboxy-3'-oxopropenyl)-4,6-dihydroxypicolinate; Formyl-N-acetyl-5-methoxykynurenamine; 6-Hydroxymelatonin; 3-Methylindolepyruvate; 4-(2-Amino-3-hydroxyphenyl)-2,4-dioxobutanoate; 5-Hydroxyindolepyruvate; Formyl-5-hydroxykynurenamine; 5-Hydroxy-N-formylkynurenine; 5-Hydroxykynurenine; 4-(2-Amino-5-hydroxyphenyl)-2,4-dioxobutanoate; Formylanthranilate; 5-(2'-Formylethyl)-4,6-dihydroxypicolinate; 5-(2'-Carboxyethyl)-4,6-dihydroxypicolinate; 5-(3'-Carboxy-3'-oxopropyl)-4,6-dihydroxypicolinate; Indoxyl; 5-Methoxytryptamine; 5-Methoxyindoleacetate; 6-Hydroxykynurenate; 8-Methoxykynurenate; 3-Methoxyanthranilate; 5-Hydroxyindoleacetylglycine; 3-Methyldioxyindole; 2-Formaminobenzoylacetate; Glucobrassicin; N-Methylserotonin; N-Methyltryptamine; Skatole; Picolinic acid; Indolylmethylthiohydroximate; Indolylmethyl-desulfoglucosinolate; S-(Indolylmethylthiohydroximoyl)-L-cysteine; N-Hydroxyl-tryptamine; (R)-(Indol-3-yl)lactate; 2-Oxoindole-3-acetate

[Related pathways]
  Glycolysis / Gluconeogenesis; Benzoate degradation; Phenylalanine, tyrosine and tryptophan biosynthesis; Aminobenzoate degradation; Nicotinate and nicotinamide metabolism
